IMP biosynthesis via de novo pathway in Azospirillum palustre

Class: Purine metabolism. Proteins placed by automatic annotation (unreviewed entries).

Sub-pathway: IMP from 5-formamido-1-(5-phospho-D-ribosyl)imidazole-4-carboxamide
Step 1 of 1: IMP cyclohydrolase (EC 3.5.4.10); phosphoribosylaminoimidazolecarboxamide formyltransferase (EC 2.1.2.3). Genes: purH (CRT60_22890, A0A2B8B5F8)
  IMP + H2O = 5-formamido-1-(5-phospho-D-ribosyl)imidazole-4-carboxamide [RHEA:18445]
  (6R)-10-formyltetrahydrofolate + 5-amino-1-(5-phospho-beta-D-ribosyl)imidazole-4-carboxamide = 5-formamido-1-(5-phospho-D-ribosyl)imidazole-4-carboxamide + (6S)-5,6,7,8-tetrahydrofolate [RHEA:22192]

Sub-pathway: N(1)-(5-phospho-D-ribosyl)glycinamide from 5-phospho-alpha-D-ribose 1-diphosphate
Step 1 of 2: amidophosphoribosyltransferase (EC 2.4.2.14). Genes: purF (CRT60_29690, A0A2B8AYF5)
  5-phospho-beta-D-ribosylamine + L-glutamate + diphosphate = 5-phospho-alpha-D-ribose 1-diphosphate + L-glutamine + H2O [RHEA:14905]
Step 2 of 2: phosphoribosylamine--glycine ligase (EC 6.3.4.13). Genes: purD (CRT60_26215, A0A2B8B808)
  5-phospho-beta-D-ribosylamine + glycine + ATP = N(1)-(5-phospho-beta-D-ribosyl)glycinamide + ADP + phosphate + H(+) [RHEA:17453]

Sub-pathway: N(2)-formyl-N(1)-(5-phospho-D-ribosyl)glycinamide from N(1)-(5-phospho-D-ribosyl)glycinamide (10-formyl THF route)
Step 1 of 1: phosphoribosylglycinamide formyltransferase 1 (EC 2.1.2.2). Genes: purN (CRT60_27965, A0A2B8B6W9)
  N(1)-(5-phospho-beta-D-ribosyl)glycinamide + (6R)-10-formyltetrahydrofolate = N(2)-formyl-N(1)-(5-phospho-beta-D-ribosyl)glycinamide + (6S)-5,6,7,8-tetrahydrofolate + H(+) [RHEA:15053]

Sub-pathway: N(2)-formyl-N(1)-(5-phospho-D-ribosyl)glycinamide from N(1)-(5-phospho-D-ribosyl)glycinamide (formate route)
Step 1 of 1: phosphoribosylglycinamide formyltransferase 2 (EC 6.3.1.21). Genes: purT (CRT60_18150, A0A2B8BBF3)
  N(1)-(5-phospho-beta-D-ribosyl)glycinamide + formate + ATP = N(2)-formyl-N(1)-(5-phospho-beta-D-ribosyl)glycinamide + ADP + phosphate + H(+) [RHEA:24829]

Sub-pathway: 5-amino-1-(5-phospho-D-ribosyl)imidazole from N(2)-formyl-N(1)-(5-phospho-D-ribosyl)glycinamide
Step 1 of 2: phosphoribosylformylglycinamidine synthase (EC 6.3.5.3). Genes: purL (CRT60_24960, A0A2B8AW31), purS (CRT60_32040, A0A2B8B9F7)
  N(2)-formyl-N(1)-(5-phospho-beta-D-ribosyl)glycinamide + L-glutamine + ATP + H2O = 2-formamido-N(1)-(5-O-phospho-beta-D-ribosyl)acetamidine + L-glutamate + ADP + phosphate + H(+) [RHEA:17129]
Step 1 of 2: phosphoribosylformylglycinamidine synthase (EC 6.3.5.3); glutaminase (EC 3.5.1.2). Genes: purQ (CRT60_24955, A0A2B8B6H3)
  N(2)-formyl-N(1)-(5-phospho-beta-D-ribosyl)glycinamide + L-glutamine + ATP + H2O = 2-formamido-N(1)-(5-O-phospho-beta-D-ribosyl)acetamidine + L-glutamate + ADP + phosphate + H(+) [RHEA:17129]
  L-glutamine + H2O = L-glutamate + NH4(+) [RHEA:15889]
Step 2 of 2: phosphoribosylformylglycinamidine cyclo-ligase (EC 6.3.3.1). Genes: purM (CRT60_27960, A0A2B8B7A1)
  2-formamido-N(1)-(5-O-phospho-beta-D-ribosyl)acetamidine + ATP = 5-amino-1-(5-phospho-beta-D-ribosyl)imidazole + ADP + phosphate + H(+) [RHEA:23032]

Sub-pathway: 5-amino-1-(5-phospho-D-ribosyl)imidazole-4-carboxylate from 5-amino-1-(5-phospho-D-ribosyl)imidazole (N5-CAIR route)
Step 1 of 2: 5-(carboxyamino)imidazole ribonucleotide synthase (EC 6.3.4.18). Genes: purK (CRT60_27235, A0A2B8B6K0)
  5-amino-1-(5-phospho-beta-D-ribosyl)imidazole + hydrogencarbonate + ATP = 5-carboxyamino-1-(5-phospho-D-ribosyl)imidazole + ADP + phosphate + 2 H(+) [RHEA:19317]
Step 2 of 2: 5-(carboxyamino)imidazole ribonucleotide mutase (EC 5.4.99.18). Genes: purE (CRT60_27240, A0A2B8B897)
  5-carboxyamino-1-(5-phospho-D-ribosyl)imidazole + H(+) = 5-amino-1-(5-phospho-D-ribosyl)imidazole-4-carboxylate [RHEA:13193]

Sub-pathway: 5-amino-1-(5-phospho-D-ribosyl)imidazole-4-carboxamide from 5-amino-1-(5-phospho-D-ribosyl)imidazole-4-carboxylate
Step 1 of 2: phosphoribosylaminoimidazolesuccinocarboxamide synthase (EC 6.3.2.6). Genes: purC (CRT60_32045, A0A2B8B926), purC (CRT60_08575, A0A2B8BKD6)
  5-amino-1-(5-phospho-D-ribosyl)imidazole-4-carboxylate + L-aspartate + ATP = (2S)-2-[5-amino-1-(5-phospho-beta-D-ribosyl)imidazole-4-carboxamido]succinate + ADP + phosphate + 2 H(+) [RHEA:22628]
Step 2 of 2: adenylosuccinate lyase (EC 4.3.2.2). Genes: CRT60_31895 (A0A2B8AZL0)
  N(6)-(1,2-dicarboxyethyl)-AMP = fumarate + AMP [RHEA:16853]
  (2S)-2-[5-amino-1-(5-phospho-beta-D-ribosyl)imidazole-4-carboxamido]succinate = 5-amino-1-(5-phospho-beta-D-ribosyl)imidazole-4-carboxamide + fumarate [RHEA:23920]

Sub-pathway: formate from 10-formyl-5,6,7,8-tetrahydrofolate
Step 1 of 1: formyltetrahydrofolate deformylase (EC 3.5.1.10). Genes: purU (CRT60_21135, A0A2B8BCW6), purU (CRT60_15900, A0A2B8BEU1)
  (6R)-10-formyltetrahydrofolate + H2O = (6S)-5,6,7,8-tetrahydrofolate + formate + H(+) [RHEA:19833]
